Organism: Marchantia polymorpha
Source: MapMan bin assignment (MapMan store resource 538)

Genes assigned to this bin (1):
- mapoly0016s0054

MapMan bin: RNA processing > pre-RNA splicing > U2-type-intron-specific major spliceosome > U6-associated LSm accessory ribonucleoprotein complex > component LSm5
Identifier: 16.1.1.7.5
Parent bin: RNA processing > pre-RNA splicing > U2-type-intron-specific major spliceosome > U6-associated LSm accessory ribonucleoprotein complex
